Nitrate reduction (assimilation) in Mumia flava

Class: Nitrogen metabolism. Proteins placed by automatic annotation (unreviewed entries).

Member: assimilatory sulfite reductase (ferredoxin) (EC 1.8.7.1). Genes: CLV56_0446 (A0A2M9BE75)
  hydrogen sulfide + 6 oxidized [2Fe-2S]-[ferredoxin] + 3 H2O = sulfite + 6 reduced [2Fe-2S]-[ferredoxin] + 7 H(+) [RHEA:23132]
